Pathway: Bacterial secretion system - Thiocapsa bogorovii
KEGG pathway tbog03070
Organism: Thiocapsa bogorovii (Prokaryotes > Bacteria > other Gammaproteobacteria > Thiocapsa)
Derived from the reference map by orthology, which does not show that the pathway is active here.
Class: Environmental Information Processing > Membrane transport

Gram-negative bacteria secrete a wide range of proteins whose functions include biogenesis of organelles, such as pilli and flagella, nutrient acquisition, virulence, and efflux of drugs and other toxins. Six distinct secretion systems have been shown to mediate protein export through the inner and outer membranes of Gram-negative bacteria. These pathways are highly conserved throughout the Gram-negative bacterial species. In Gram-positive bacteria, secreted proteins are commonly translocated across the single membrane by the Sec pathway or the two-arginine (Tat) pathway.

Genes
- LT988_23280: TolC family outer membrane protein [K12340]
- gspD (LT988_12930): type II secretion system secretin GspD [K02453]
- LT988_12885: type II secretion system F family protein [K02455]
- gspG (LT988_12890): type II secretion system major pseudopilin GspG [K02456]
- LT988_12895: GspH/FimT family pseudopilin [K02457]
- LT988_12900: prepilin-type N-terminal cleavage/methylation domain-containing protein [K02458]
- LT988_12905: prepilin-type N-terminal cleavage/methylation domain-containing protein [K02459]
- LT988_12910: general secretion pathway protein GspK [K02460]
- LT988_12915: PilN domain-containing protein [K02461]
- gspM (LT988_12920): type II secretion system protein GspM [K02462]
- gspE (LT988_12880): type II secretion system ATPase GspE [K02454; EC 7.4.2.8]
- secD (LT988_15960): protein translocase subunit SecD [K03072]
- secF (LT988_15965): protein translocase subunit SecF [K03074]
- secE (LT988_20385): preprotein translocase subunit SecE [K03073]
- secG (LT988_02655): preprotein translocase subunit SecG [K03075]
- secY (LT988_20550): preprotein translocase subunit SecY [K03076]
- yajC (LT988_15955): preprotein translocase subunit YajC [K03210]
- yidC (LT988_12735): membrane protein insertase YidC [K03217]
- secA (LT988_09195): preprotein translocase subunit SecA [K03070; EC 7.4.2.8]
- ftsY (LT988_12300): signal recognition particle-docking protein FtsY [K03110]
- secB (LT988_12840): protein-export chaperone SecB [K03071]
- ffh (LT988_04485): signal recognition particle protein [K03106; EC 3.6.5.4]
- tatA (LT988_11210): twin-arginine translocase TatA/TatE family subunit [K03116]
- tatB (LT988_11205): Sec-independent protein translocase protein TatB [K03117]
- tatC (LT988_11200): twin-arginine translocase subunit TatC [K03118]
- vgrG (LT988_23105): type VI secretion system tip protein VgrG [K11904]
- LT988_23200: type VI secretion system tube protein Hcp [K11903]
- tssJ (LT988_23070): type VI secretion system lipoprotein TssJ [K11906]
- tssM (LT988_23085): type VI secretion system membrane subunit TssM [K11891]
- icmH (LT988_23080): type IVB secretion system protein IcmH/DotU [K11892]
- tssH (LT988_23175): type VI secretion system ATPase TssH [K11907]
- LT988_21880: VWA domain-containing protein [K11912; EC 2.7.11.1]
- tagH (LT988_23065): type VI secretion system-associated FHA domain protein TagH [K11913]
